# RNA biosynthesis > RNA polymerase II-dependent transcription > transcription co-activation > SAGA complex > DUB histone deubiquitinating module > component SUS1/ENY2

Organism: Lotus japonicus
Source: MapMan bin assignment (PLAZA 5.0)

Genes assigned to this bin (1):
- Lj1g0017105

Identifier: 15.3.4.3.2.3
Parent bin: RNA biosynthesis > RNA polymerase II-dependent transcription > transcription co-activation > SAGA complex > DUB histone deubiquitinating module
